# RNA processing > organelle machinery > ribonuclease activities > exo-/endoribonuclease (RNase J)

Organism: Panicum hallii
Source: MapMan bin assignment (PLAZA 5.0)

Genes assigned to this bin (1):
- Pahal.1G259300

Identifier: 16.11.1.4
Parent bin: RNA processing > organelle machinery > ribonuclease activities
